Protein homeostasis > autophagy > phagophore expansion > membrane shuttling
Trifolium pratense, MapMan bin assignment (PLAZA 5.0)

Identifier: 19.3.3.5
Parent bin: Protein homeostasis > autophagy > phagophore expansion
Child terms with annotated genes: Protein homeostasis > autophagy > phagophore expansion > membrane shuttling > ATG9-2-18 membrane-recruiting complex (12); Protein homeostasis > autophagy > phagophore expansion > membrane shuttling > ATG9-transport factor (ATG27) (1)

Protein homeostasis > autophagy > phagophore expansion > membrane shuttling > ATG9-2-18 membrane-recruiting complex (12):
TPR.G13965, TPR.G16308, TPR.G16922, TPR.G24846, TPR.G2713, TPR.G30829, TPR.G30995, TPR.G33973, TPR.G3551, TPR.G36798, TPR.G6103, TPR.G9625

Protein homeostasis > autophagy > phagophore expansion > membrane shuttling > ATG9-transport factor (ATG27) (1):
TPR.G27742
